DUMP biosynthesis in Hymenobacter metallilatus

Class: Pyrimidine metabolism. Proteins placed by automatic annotation (unreviewed entries).

Sub-pathway: dUMP from dCTP (dUTP route)
Step 2 of 2: dUTP diphosphatase (EC 3.6.1.23). Genes: dut (EI290_00475, A0A3R9NM69)
  dUTP + H2O = dUMP + diphosphate + H(+) [RHEA:10248]
